A KEGG organism pathway
Organism: Panthera uncia (snow leopard) (Eukaryotes > Animals > Mammals > Carnivora)
The steps and any description are KEGG's general ones. This genome's genes are matched to them by orthology.

Interactions and regulation (reference wiring, genes placed by orthology):
- Triiodothyronine activates the complex of ITGB3 + ITGAV.
- The complex of ITGB3 + ITGAV indirectly activates PLCB2 group (PLCB2, PLCB3, PLCB1, PLCB4, PLCD4, PLCD1, PLCD3, PLCE1, PLCG1, PLCG2, PLCZ1) and HRAS/KRAS/NRAS.
- HRAS/KRAS/NRAS activates RAF1.
- RAF1 activates MAP2K1/125918032 [MAP2K2]/125918034 [MAP2K2] by phosphorylation.
- MAP2K1/125918032 [MAP2K2]/125918034 [MAP2K2] activates MAPK1/MAPK3 by phosphorylation.
- MAPK1/MAPK3 activates STAT1, TP53 and THRB by phosphorylation.
- MAPK1/MAPK3 activates ATP1A1 group (ATP1A1, ATP1A3, ATP1A4, ATP1A2, ATP1B3, ATP1B1, ATP1B2, ATP1B4, FXYD2).
- PLCB2 group activates D-myo-Inositol 1,4,5-trisphosphate and Diacylglycerol.
- Diacylglycerol activates PRKCA/PRKCB/PRKCG.
- PRKCA/PRKCB/PRKCG indirectly activates MAPK1/MAPK3.
- PRKCA/PRKCB/PRKCG activates SLC9A1 by phosphorylation.
- 3',5'-Cyclic AMP activates PRKACB/PRKACA.
- PRKACB/PRKACA activates MAP2K1/125918032 [MAP2K2]/125918034 [MAP2K2].
- The complex of NCOR1 + SIN3A + HDAC1 group (HDAC1, HDAC2, HDAC3, 125932228 [HDAC1_2]) binds the complex of THRA/THRB + RXRA/RXRB/RXRG.
- Triiodothyronine binds THRA/THRB.
- Thyroxine activates the complex of ITGB3 + ITGAV.
- Calcium cation activates PRKCA/PRKCB/PRKCG.
- The complex of KAT2B/KAT2A + NCOA1/NCOA2/NCOA3 + EP300/CREBBP binds the complex of THRA/THRB + RXRA/RXRB/RXRG.
- The complex of MED4 group (MED4, MED12L, MED16, MED17, MED24, MED27, MED30) + MED1 + MED4 group binds the complex of THRA/THRB + RXRA/RXRB/RXRG.
- Triiodothyronine activates the complex of ITGB3 + ITGAV.
- The complex of ITGB3 + ITGAV activates SRC.
- SRC activates PIK3CD group (PIK3CD, PIK3CB, PIK3CA, PIK3R3, PIK3R2, PIK3R1) by phosphorylation.
- PIK3CD group indirectly activates ATP1A1 group.
- PIK3CD group activates Phosphatidylinositol-3,4,5-trisphosphate.
- PIK3CD group activates THRA.
- PIK3CD group indirectly induces expression of RCAN2 and HIF1A.
- Phosphatidylinositol-3,4,5-trisphosphate activates AKT1/AKT2/AKT3.
- AKT1/AKT2/AKT3 activates MDM2, TBC1D4 and PFKFB2 by phosphorylation.
- AKT1/AKT2/AKT3 inhibits GSK3B, TSC2, BAD, FOXO1 and CASP9 by phosphorylation.
- TSC2 inhibits RHEB.
- RHEB activates MTOR.
- GSK3B inhibits CTNNB1 by phosphorylation.
- MDM2 inhibits TP53.
- HIF1A induces expression of SLC2A1 and PFKP/PFKM/PFKL.
- THRB induces expression of CCND1, GATA4, 125918151 [RCAN1]/125920781 [RCAN1], HIF1A, MYC, 125910332 [MYH6_7], ATP2A2/ATP2A3/ATP2A1, PLN, WNT4 and CTNNB1.
- Triiodothyronine binds THRB and THRA.
- THRB activates PIK3CD group.
- PDPK1 activates AKT1/AKT2/AKT3.
- THRA induces expression of 125910332 [MYH6_7], ATP2A2/ATP2A3/ATP2A1, PLN, WNT4, CTNNB1, NOTCH1 group (NOTCH1, NOTCH2, NOTCH3, NOTCH4) and BMP4.
- Thyroxine binds THRA.
- THRA activates ACTG1/ACTB.

Genes:
- WNT4 (125913720): wingless-type MMTV integration site family, member 4 [K00408]
- PFKP (125918508): ATP-dependent 6-phosphofructokinase, platelet type isoform X1 [K00850; EC 2.7.1.11]
- PFKM (125920192): ATP-dependent 6-phosphofructokinase, muscle type [K00850; EC 2.7.1.11]
- PFKL (125920667): ATP-dependent 6-phosphofructokinase, liver type [K00850; EC 2.7.1.11]
- PIK3CD (125913143): LOW QUALITY PROTEIN: phosphatidylinositol 4,5-bisphosphate 3-kinase catalytic subunit delta isoform [K00922; EC 2.7.1.153]
- PIK3CB (125921289): phosphatidylinositol 4,5-bisphosphate 3-kinase catalytic subunit beta isoform isoform X1 [K00922; EC 2.7.1.153]
- PIK3CA (125921850): phosphatidylinositol 4,5-bisphosphate 3-kinase catalytic subunit alpha isoform [K00922; EC 2.7.1.153]
- PLCG1 (125936595): 1-phosphatidylinositol 4,5-bisphosphate phosphodiesterase gamma-1 isoform X1 [K01116; EC 3.1.4.11]
- FXYD2 (125909510): sodium/potassium-transporting ATPase subunit gamma isoform X1 [K01538]
- ATP1A1 (125913278): sodium/potassium-transporting ATPase subunit alpha-1 [K01539; EC 7.2.2.13]
- ATP1A3 (125916155): sodium/potassium-transporting ATPase subunit alpha-3 [K01539; EC 7.2.2.13]
- ATP1A4 (125925609): sodium/potassium-transporting ATPase subunit alpha-4 isoform X1 [K01539; EC 7.2.2.13]
- ATP1A2 (125925610): sodium/potassium-transporting ATPase subunit alpha-2 [K01539; EC 7.2.2.13]
- ATP1B3 (125921973): sodium/potassium-transporting ATPase subunit beta-3 [K01540]
- ATP1B1 (125925120): sodium/potassium-transporting ATPase subunit beta-1 [K01540]
- ATP1B2 (125927026): sodium/potassium-transporting ATPase subunit beta-2 [K01540]
- ATP1B4 (125932273): protein ATP1B4 [K01540]
- DIO1 (125912589): type I iodothyronine deiodinase isoform X1 [K01562; EC 1.21.99.4]
- CTNNB1 (125921400): catenin beta 1 [K02105]
- BAD (125931741): Bcl-2-antagonist of cell death [K02158]
- NOTCH1 (125923906): Notch 1 [K02599]
- PIK3R3 (125913493): phosphatidylinositol 3-kinase regulatory subunit gamma isoform X1 [K02649]
- PIK3R2 (125929237): phosphatidylinositol 3-kinase regulatory subunit beta isoform X1 [K02649]
- PIK3R1 (125935698): phosphatidylinositol 3-kinase regulatory subunit alpha isoform X1 [K02649]
- PRKCA (125927372): protein kinase C alpha type [K02677; EC 2.7.11.13]
- HRAS (125937753): GTPase HRas isoform X1 [K02833]
- GSK3B (125921776): glycogen synthase kinase-3 beta isoform X1 [K03083; EC 2.7.11.26]
- PRKACB (125912461): cAMP-dependent protein kinase catalytic subunit beta isoform X1 [K04345; EC 2.7.11.11]
- PRKACA (125929088): cAMP-dependent protein kinase catalytic subunit alpha isoform X1 [K04345; EC 2.7.11.11]
- RAF1 (125930728): RAF proto-oncogene serine/threonine-protein kinase isoform X1 [K04366; EC 2.7.11.1]
- MAP2K1 (125910082): dual specificity mitogen-activated protein kinase kinase 1 [K04368; EC 2.7.12.2]
- 125918032: dual specificity mitogen-activated protein kinase kinase 2 [K04369; EC 2.7.12.2]
- 125918034: dual specificity mitogen-activated protein kinase kinase 2 [K04369; EC 2.7.12.2]
- MAPK1 (125914884): mitogen-activated protein kinase 1 isoform X1 [K04371; EC 2.7.11.24]
- MAPK3 (125928028): mitogen-activated protein kinase 3 isoform X1 [K04371; EC 2.7.11.24]
- MYC (125924410): myc proto-oncogene protein [K04377]
- CASP9 (125913078): caspase-9 [K04399; EC 3.4.22.62]
- TP53 (125927023): LOW QUALITY PROTEIN: cellular tumor antigen p53 [K04451]
- AKT1 (125909102): RAC-alpha serine/threonine-protein kinase [K04456; EC 2.7.11.1]
- AKT2 (125915806): RAC-beta serine/threonine-protein kinase isoform X1 [K04456; EC 2.7.11.1]
- AKT3 (125925091): RAC-gamma serine/threonine-protein kinase isoform X1 [K04456; EC 2.7.11.1]
- EP300 (125920347): histone acetyltransferase p300 [K04498; EC 2.3.1.48]
- CREBBP (125927249): CREB-binding protein isoform X1 [K04498; EC 2.3.1.48]
- CCND1 (125930010): G1/S-specific cyclin-D1 [K04503]
- NCOR1 (125927560): nuclear receptor corepressor 1 isoform X1 [K04650]
- BMP4 (125909500): bone morphogenetic protein 4 isoform X1 [K04662]
- THRA (125926496): thyroid hormone receptor alpha [K05547]
- ACTG1 (125926261): actin, cytoplasmic 2 [K05692]
- ACTB (125928308): actin, cytoplasmic 1 [K05692]
- SRC (125936631): proto-oncogene tyrosine-protein kinase Src [K05704; EC 2.7.10.2]
- SLC9A1 (125912887): sodium/hydrogen exchanger 1 [K05742]
- PLN (125938856): phospholamban [K05852]
- ATP2A2 (125914188): sarcoplasmic/endoplasmic reticulum calcium ATPase 2 isoform X1 [K05853; EC 7.2.2.10]
- ATP2A3 (125926925): sarcoplasmic/endoplasmic reticulum calcium ATPase 3 isoform X1 [K05853; EC 7.2.2.10]
- ATP2A1 (125928010): sarcoplasmic/endoplasmic reticulum calcium ATPase 1 [K05853; EC 7.2.2.10]
- PLCD4 (125911181): 1-phosphatidylinositol 4,5-bisphosphate phosphodiesterase delta-4 isoform X1 [K05857; EC 3.1.4.11]
- PLCD1 (125921438): 1-phosphatidylinositol 4,5-bisphosphate phosphodiesterase delta-1 isoform X1 [K05857; EC 3.1.4.11]
- PLCD3 (125926652): 1-phosphatidylinositol 4,5-bisphosphate phosphodiesterase delta-3 [K05857; EC 3.1.4.11]
- PLCB2 (125909840): 1-phosphatidylinositol 4,5-bisphosphate phosphodiesterase beta-2 isoform X1 [K05858; EC 3.1.4.11]
- PLCB3 (125931611): 1-phosphatidylinositol 4,5-bisphosphate phosphodiesterase beta-3 isoform X1 [K05858; EC 3.1.4.11]
- PLCB1 (125935985): 1-phosphatidylinositol 4,5-bisphosphate phosphodiesterase beta-1 [K05858; EC 3.1.4.11]
- PLCB4 (125936809): 1-phosphatidylinositol 4,5-bisphosphate phosphodiesterase beta-4 isoform X1 [K05858; EC 3.1.4.11]
- PLCG2 (125916347): 1-phosphatidylinositol 4,5-bisphosphate phosphodiesterase gamma-2 isoform X1 [K05859; EC 3.1.4.11]
- PLCE1 (125933392): 1-phosphatidylinositol 4,5-bisphosphate phosphodiesterase epsilon-1 isoform X1 [K05860; EC 3.1.4.11]
- PLCZ1 (125918881): 1-phosphatidylinositol 4,5-bisphosphate phosphodiesterase zeta-1 [K05861; EC 3.1.4.11]
- KAT2B (125921652): histone acetyltransferase KAT2B [K06062; EC 2.3.1.48]
- KAT2A (125926541): histone acetyltransferase KAT2A [K06062; EC 2.3.1.48]
- HDAC1 (125912823): histone deacetylase 1 isoform X1 [K06067; EC 3.5.1.98]
- 125932228: LOW QUALITY PROTEIN: histone deacetylase 1-like [K06067; EC 3.5.1.98]
- HDAC2 (125938817): histone deacetylase 2 isoform X1 [K06067; EC 3.5.1.98]
- PDPK1 (125927192): 3-phosphoinositide-dependent protein kinase 1 isoform X1 [K06276; EC 2.7.11.1]
- ITGAV (125911491): integrin alpha-V [K06487]
- ITGB3 (125927330): integrin beta-3 [K06493]
- MDM2 (125919324): E3 ubiquitin-protein ligase Mdm2 isoform X1 [K06643; EC 2.3.2.27]
- FOXO1 (125933732): forkhead box protein O1 [K07201]
- MTOR (125913121): serine/threonine-protein kinase mTOR [K07203; EC 2.7.11.1]
- TSC2 (125926191): tuberin [K07207]
- RHEB (125930322): Ras homolog enriched in brain [K07208]
- SLC2A1 (125912696): MFS transporter, SP family, solute carrier family 2 (facilitated glucose transporter), member 1 [K07299]
- DIO3 (125909156): thyroxine 5-deiodinase [K07754; EC 1.21.99.3]
- KRAS (125918906): GTPase KRas isoform X1 [K07827]
- NRAS (125912218): GTPase NRas [K07828]
- SLC16A10 (125938810): MFS transporter, MCT family, solute carrier family 16 (monocarboxylic acid transporters), member 10 [K08187]
- SLC16A2 (125932205): MFS transporter, MCT family, solute carrier family 16 (monocarboxylic acid transporters), member 2 [K08231]
- HIF1A (125908731): hypoxia-inducible factor 1-alpha [K08268]
- THRB (125921362): thyroid hormone receptor beta isoform X1 [K08362]
- RXRA (125922972): retinoic acid receptor RXR-alpha [K08524]
- RXRB (125938378): retinoic acid receptor RXR-beta isoform X1 [K08525]
- RXRG (125925934): retinoic acid receptor RXR-gamma isoform X1 [K08526]
- SLCO1C1 (125920153): solute carrier organic anion transporter family, member 1C [K08747]
- NCOA1 (125937333): nuclear receptor coactivator 1 isoform X1 [K09101; EC 2.3.1.48]
- GATA4 (125923234): transcription factor GATA-4 isoform X1 [K09183]
- STAT1 (125911435): signal transducer and activator of transcription 1-alpha/beta [K11220]
- NCOA2 (125924631): nuclear receptor coactivator 2 isoform X1 [K11255]
- NCOA3 (125936064): nuclear receptor coactivator 3 isoform X1 [K11256; EC 2.3.1.48]
- HDAC3 (125934890): histone deacetylase 3 isoform X1 [K11404; EC 3.5.1.98]
- SIN3A (125910154): paired amphipathic helix protein Sin3a [K11644]
- MED17 (125938510): mediator of RNA polymerase II transcription subunit 17 [K15133]
- MED30 (125924459): mediator of RNA polymerase II transcription subunit 30 [K15143]
- MED1 (125926466): mediator of RNA polymerase II transcription subunit 1 [K15144]
- MED4 (125933778): mediator of RNA polymerase II transcription subunit 4 [K15146]
- MED16 (125928777): mediator of RNA polymerase II transcription subunit 16 [K15159]
- MED12L (125921914): mediator of RNA polymerase II transcription subunit 12-like protein isoform X1 [K15162]
- MED24 (125926493): mediator of RNA polymerase II transcription subunit 24 [K15167]
- MED27 (125927951): mediator of RNA polymerase II transcription subunit 27 [K15170]
- 125910332: myosin-6 [K17751]
- 125918151: calcipressin-1 isoform X1 [K17901]
- 125920781: calcipressin-1 isoform X1 [K17901]
- TBC1D4 (125934140): TBC1 domain family member 4 isoform X1 [K17902]
- RCAN2 (125937892): calcipressin-2 [K17903]
- DIO2 (125908981): LOW QUALITY PROTEIN: type II iodothyronine deiodinase [K17904; EC 1.21.99.4]
- PFKFB2 (125925345): 6-phosphofructo-2-kinase/fructose-2, 6-bisphosphatase 2 isoform X1 [K19029; EC 2.7.1.105, 3.1.3.46]
- PRKCB (125927972): protein kinase C beta type isoform X1 [K19662; EC 2.7.11.13]
- PRKCG (125915497): protein kinase C gamma type isoform X1 [K19663; EC 2.7.11.13]
- NOTCH2 (125913263): Notch 2 [K20994]
- NOTCH3 (125929151): Notch 3 [K20995]
- NOTCH4 (125938190): Notch 4 [K20996]

Name of this pathway: Thyroid hormone signaling pathway - Panthera uncia (snow leopard)
KEGG pathway puc04919
Class: Organismal Systems > Endocrine system

The thyroid hormones (THs) are important regulators of growth, development and metabolism. The action of TH is mainly mediated by T3 (3,5,3'-triiodo-L-thyronine). Thyroid hormones, L-thyroxine (T4) and T3 enter the cell through transporter proteins. Although the major form of TH in the blood is T4, it is converted to the more active hormone T3 within cells. T3 binds to nuclear thyroid hormone receptors (TRs), which functions as a ligand-dependent transcription factor and controls the expression of target genes (genomic action). Nongenomic mechanisms of action is initiated at the integrin receptor. The plasma membrane alpha(v)beta(3)-integrin has distinct binding sites for T3 and T4. One binding site binds only T3 and activates the phosphatidylinositol 3-kinase (PI3K) pathway. The other binding site binds both T3 and T4 and activates the ERK1/2 MAP kinase pathway.
